2-dehydro-3-deoxy-D-gluconate degradation in Trabulsiella guamensis ATCC 49490

Class: Carbohydrate acid metabolism. Proteins placed by automatic annotation (unreviewed entries).

Sub-pathway: D-glyceraldehyde 3-phosphate and pyruvate from 2-dehydro-3-deoxy-D-gluconate
Step 2 of 2: 2-dehydro-3-deoxy-phosphogluconate aldolase (EC 4.1.2.14); 2-dehydro-3-deoxy-phosphogluconate/2-dehydro-3-deoxy-6-phosphogalactonate aldolase (EC 4.1.2.55); (4S)-4-hydroxy-2-oxoglutarate aldolase (EC 4.1.3.42). Genes: eda (GTGU_00207, A0A085ARH7)
  2-dehydro-3-deoxy-6-phospho-D-gluconate = D-glyceraldehyde 3-phosphate + pyruvate [RHEA:17089]
  (4S)-4-hydroxy-2-oxoglutarate = glyoxylate + pyruvate [RHEA:35639]
